# Glycerolipid metabolism - Pantoea dispersa
KEGG pathway pdip00561
Organism: Pantoea dispersa (Prokaryotes > Bacteria > Enterobacteria > Pantoea)
Derived from the reference map by orthology, which does not show that the pathway is active here.
Only part of this genome's gene assignments is listed here.
Class: Metabolism > Lipid metabolism

## Reactions
- sn-Glycerol 3-phosphate => 1-Acyl-sn-glycerol 3-phosphate. sn-Glycerol 3-phosphate + Acyl-CoA <=> 1-Acyl-sn-glycerol 3-phosphate + CoA (R00851, EC 2.3.1.15). Catalysed by glycerol-3-phosphate O-acyltransferase: plsB (KFZ74_18090).
- Glycerol => sn-Glycerol 3-phosphate. ATP + Glycerol <=> ADP + sn-Glycerol 3-phosphate (R00847, EC 2.7.1.30). Catalysed by glycerol kinase: glpK (KFZ74_19190).
- Acyl phosphate + sn-Glycerol 3-phosphate => 1-Acyl-sn-glycerol 3-phosphate. Acyl phosphate + sn-Glycerol 3-phosphate <=> 1-Acyl-sn-glycerol 3-phosphate + Orthophosphate (R12241, EC 2.3.1.275). Catalysed by acyl phosphate:glycerol-3-phosphate acyltransferase: plsY (KFZ74_02725).
- 1,2-Diacyl-sn-glycerol => Phosphatidate. ATP + 1,2-Diacyl-sn-glycerol <=> ADP + Phosphatidate (R02240, EC 2.7.1.107). Catalysed by diacylglycerol kinase (ATP): KFZ74_18085.
- Acyl-[acyl-carrier protein] => Acyl phosphate. Acyl-[acyl-carrier protein] + Orthophosphate <=> Acyl phosphate + Acyl-carrier protein (R12240, EC 2.3.1.274). Catalysed by phosphate acyltransferase: plsX (KFZ74_12400).
